MapMan bin: Protein biosynthesis > ribosome biogenesis > large ribosomal subunit (LSU) > LSU proteome > component RPL32
Species: Prasinoderma coloniale
Database: MapMan bin assignment (PLAZA 5.0)
Identifier: 17.1.2.1.33
Parent bin: Protein biosynthesis > ribosome biogenesis > large ribosomal subunit (LSU) > LSU proteome

Genes assigned to this bin (1):
- PRCOL_00003034
